Molybdopterin biosynthesis in Paraburkholderia humisilvae

Class: Cofactor biosynthesis. Proteins placed by automatic annotation (unreviewed entries).

Member: molybdopterin synthase (EC 2.8.1.12). Genes: moaE (LMG29542_03282, A0A6J5DYI1)
  2 [molybdopterin-synthase sulfur-carrier protein]-C-terminal-Gly-aminoethanethioate + cyclic pyranopterin phosphate + H2O = molybdopterin + 2 [molybdopterin-synthase sulfur-carrier protein]-C-terminal Gly-Gly + 2 H(+) [RHEA:26333]
Member: molybdopterin adenylyltransferase (EC 2.7.7.75). Genes: mog (LMG29542_01966, A0A6J5DIC9)
  molybdopterin + ATP + H(+) = adenylyl-molybdopterin + diphosphate [RHEA:31331]
Member: molybdopterin molybdotransferase (EC 2.10.1.1). Genes: moeA_1 (LMG29542_02005, A0A6J5DKG3), moeA_2 (LMG29542_03284, A0A6J5DVU6)
  adenylyl-molybdopterin + molybdate = Mo-molybdopterin + AMP + H(+) [RHEA:35047]
Member: GTP 3',8-cyclase (EC 4.1.99.22). Genes: moaA_1 (LMG29542_02007, A0A6J5DIT0)
  GTP + AH2 + S-adenosyl-L-methionine = (8S)-3',8-cyclo-7,8-dihydroguanosine 5'-triphosphate + 5'-deoxyadenosine + L-methionine + A + H(+) [RHEA:49576]
Member: cyclic pyranopterin monophosphate synthase (EC 4.6.1.17). Genes: moaC (LMG29542_03124, A0A6J5DTV1)
  (8S)-3',8-cyclo-7,8-dihydroguanosine 5'-triphosphate = cyclic pyranopterin phosphate + diphosphate [RHEA:49580]
